Organism: Gimesia benthica. Proteins placed by automatic annotation (unreviewed entries).

Other members. Genes: lspA (F1728_25940, A0A6I6AN79)

Pathway: lipoprotein biosynthesis (signal peptide cleavage) (protein modification) in Gimesia benthica.
